285080.3 (emmamglass/ProbioticsAndWomensHealth): Valine, leucine and isoleucine biosynthesis
Organism: Cellulomonas septica
18 reactions and 14 genes.
The model file names no subsystems; reactions are grouped by the subsystem or pathway that their identifiers have in BiGG, VMH, KEGG or MetaCyc, so a group may be only a fragment of its pathway.
Identifiers like celh:GXP71_02410 are KEGG genes, often of other species, which seem to stand in for this genome's matching genes.

1. (S)-2-acetolactate pyruvate-lyase (carboxylating), EC 2.2.1.6, 4.1.3.18
   2 Pyruvate + H+ -> CO2 + (2S)-2-hydroxy-2-methyl-3-oxobutanoate  (cytosol)
   Genes: celh:GXP71_02410 or celh:GXP71_02415 or celh:GXP71_06020

2. (R)-2,3-Dihydroxy-3-methylbutanoate:NADP+ oxidoreductase (isomerizing), EC 1.1.1.86
   NADPH + H+ + (2S)-2-hydroxy-2-methyl-3-oxobutanoate <-> NADP + (2R)-2,3-dihydroxy-3-methylbutanoate  (cytosol)
   Genes: celh:GXP71_02420

3. (R)-2,3-Dihydroxy-3-methylbutanoate hydro-lyase, EC 4.2.1.9
   (2R)-2,3-dihydroxy-3-methylbutanoate -> H2O + 3-Methyl-2-oxobutanoate  (cytosol)
   Genes: celh:GXP71_02280 or celh:GXP71_02310

4. 2-Isopropylmalate Synthase, EC 2.3.3.13, 4.1.3.12
   3-Methyl-2-oxobutanoate + H2O + Acetyl-CoA -> 2-Isopropylmalate + CoA + H+  (cytosol)
   Genes: ere:EUBREC_2332 or celh:GXP71_02445 or celh:GXP71_08580

5. Isopropylmalate Isomerase, EC 4.2.1.33
   2-Isopropylmalate <-> H2O + 2-Isopropylmaleate  (cytosol)
   Genes: celh:GXP71_09455 or celh:GXP71_09460

6. Isopropylmalate Isomerase, EC 4.2.1.33
   3-Isopropylmalate <-> 2-Isopropylmaleate + H2O  (cytosol)
   Genes: celh:GXP71_09455 or celh:GXP71_09460

7. Valine--Pyruvate Aminotransferase, EC 2.6.1.66
   L-Valine + Pyruvate <-> L-Alanine + 3-Methyl-2-oxobutanoate  (cytosol)
   Genes: celh:GXP71_19630

8. (S)-2-Acetolactate methylmutase, EC 1.1.1.86, 5.4.99.3
   (2S)-2-hydroxy-2-methyl-3-oxobutanoate <-> 2-Oxo-3-hydroxyisovalerate  (cytosol)
   Genes: celh:GXP71_02420

9. (R)-2,3-Dihydroxy-3-methylbutanoate:NADP+ oxidoreductase, EC 1.1.1.86
   NADP + 2,3-Dihydroxy-isovalerate <-> NADPH + H+ + 2-Oxo-3-hydroxyisovalerate  (cytosol)
   Genes: celh:GXP71_02420

10. Dihydroxy-Acid Dehydratase, EC 4.2.1.9
   2,3-Dihydroxy-3-methylvalerate -> H2O + 3MOP  (cytosol)
   Genes: celh:GXP71_02280 or celh:GXP71_02310

11. L-Isoleucine:NAD+ oxidoreductase(deaminating), EC 1.4.1.9
   L-Isoleucine + H2O + NAD <-> 3MOP + NADH + NH3 + H+  (cytosol)
   Genes: ase:ACPL_4325

12. (R)-2-Methylmalate Hydro-Lyase, EC 4.2.1.35
   D-Citramalate <-> H2O + Citraconate  (cytosol)
   Genes: celh:GXP71_09455 or celh:GXP71_09460

13. 2-methylmaleate hydratase
   Citraconate + H2O <-> D-erythro-3-Methylmalate  (cytosol)
   Genes: celh:GXP71_09455 or celh:GXP71_09460

14. (2R,3S)-3-methylmalate:NAD+ oxidoreductase, EC 1.1.1.85
   NAD + D-erythro-3-Methylmalate -> NADH + CO2 + 2-Oxobutyrate  (cytosol)
   Genes: celh:GXP71_02430

15. Acetolactate Synthase, EC 2.2.1.6
   Pyruvate + H+ + 2-Oxobutyrate <-> CO2 + 2-Aceto-2-hydroxybutanoate  (cytosol)
   Genes: celh:GXP71_02410 or celh:GXP71_02415 or celh:GXP71_06020

16. (S)-2-Aceto-2-hydroxybutanoate:NADP+ oxidoreductase (isomerizing), EC 1.1.1.86, 5.4.99.3
   2-Aceto-2-hydroxybutanoate <-> (R)-3-Hydroxy-3-methyl-2-oxopentanoate  (cytosol)
   Genes: celh:GXP71_02420

17. (R)-2,3-Dihydroxy-3-methylpentanoate:NADP+ oxidoreductase, EC 1.1.1.86
   NADP + 2,3-Dihydroxy-3-methylvalerate <-> NADPH + H+ + (R)-3-Hydroxy-3-methyl-2-oxopentanoate  (cytosol)
   Genes: celh:GXP71_02420

18. (2R,3S)-3-isopropylmalate:NAD+ oxidoreductase, EC 1.1.1.85
   NAD + 3-Isopropylmalate <-> 2-isopropyl-3-oxosuccinate + NADH + H+  (cytosol)
   Genes: celh:GXP71_02430